XMP biosynthesis via de novo pathway in Mytilinidion resinicola

Class: Purine metabolism. Proteins placed by automatic annotation (unreviewed entries).

Sub-pathway: XMP from IMP
Step 1 of 1: IMP dehydrogenase (EC 1.1.1.205). Genes: BDZ99DRAFT_458271 (A0A6A6Z6V3)
  IMP + NAD(+) + H2O = XMP + NADH + H(+) [RHEA:11708]
